Hypericibacter-adhaerens (paromita98/RECONSTRUCTION-OF-GENOME-SCALE-METABOLIC-MODEL): histamine degradation
Organism: Hypericibacter adhaerens
29 reactions and 38 genes.

reaction | equation | compartment | EC | gene rule | PMID
rxn00196_c0: 2,5-dioxopentanoate:NADP+ 5-oxidoreductase | H2O + NADP + 2,5-Dioxopentanoate ⇌ 2 H+ + 2-Oxoglutarate + NADPH | cytosol | 1.2.1.3, 1.1.1.70 | NZ_CP042582_1_1089426_1090826 or NZ_CP042582_1_1453657_1452206 or NZ_CP042582_1_1991467_1992936 or NZ_CP042582_1_2425901_2427379 or NZ_CP042582_1_2951513_2950020 or NZ_CP042582_1_2965611_2967056 or NZ_CP042582_1_3060313_3058838 or NZ_CP042582_1_3361467_3360052 or NZ_CP042582_1_4032041_4030596 or NZ_CP042582_1_4076537_4075089 or NZ_CP042582_1_4664060_4662630 or NZ_CP042582_1_5062101_5063570 or NZ_CP042582_1_5118402_5119871 or NZ_CP042582_1_5321952_5320549 or NZ_CP042582_1_5355824_5357293 or NZ_CP042582_1_714560_713142 or NZ_CP042582_1_716219_714801 or NZ_CP042582_1_722173_720722 or NZ_CP042582_1_957143_958567 | -
rxn00506_c0: Acetaldehyde:NAD+ oxidoreductase | H2O + NAD + Acetaldehyde → 2 H+ + NADH + Acetate | cytosol | 1.2.1.5 | NZ_CP042582_1_1089426_1090826 or NZ_CP042582_1_1453657_1452206 or NZ_CP042582_1_1991479_1992948 or NZ_CP042582_1_2425901_2427379 or NZ_CP042582_1_2951513_2950020 or NZ_CP042582_1_2965782_2967065 or NZ_CP042582_1_3060313_3058838 or NZ_CP042582_1_3361473_3360076 or NZ_CP042582_1_4032050_4030602 or NZ_CP042582_1_4076537_4075089 or NZ_CP042582_1_5062101_5063570 or NZ_CP042582_1_5118414_5119880 or NZ_CP042582_1_5355824_5357293 or NZ_CP042582_1_714560_713142 or NZ_CP042582_1_716219_714801 or NZ_CP042582_1_722167_720719 or NZ_CP042582_1_957101_958552 | -
rxn00653_c0: 3-aminopropanal:NAD+ oxidoreductase | 2 H+ + NADH + beta-Alanine ⇌ H2O + NAD + 3-Aminopropanal | cytosol | 1.2.1.5 | NZ_CP042582_1_1089426_1090826 or NZ_CP042582_1_1453657_1452206 or NZ_CP042582_1_1991479_1992948 or NZ_CP042582_1_2425901_2427379 or NZ_CP042582_1_2951513_2950020 or NZ_CP042582_1_2965602_2967047 or NZ_CP042582_1_3060313_3058838 or NZ_CP042582_1_3361473_3360076 or NZ_CP042582_1_4032050_4030602 or NZ_CP042582_1_4076537_4075089 or NZ_CP042582_1_5062101_5063570 or NZ_CP042582_1_5118402_5119871 or NZ_CP042582_1_5355824_5357293 or NZ_CP042582_1_714560_713142 or NZ_CP042582_1_716219_714801 or NZ_CP042582_1_722167_720719 or NZ_CP042582_1_957101_958552 | -
rxn00852_c0: Putrescine:oxygen oxidoreductase (deaminating) | H2O + O2 + Putrescine → H2O2 + NH3 + 4-Aminobutanal | cytosol | 1.4.3.22 | - | -
rxn01459_c0: 4-Aminobutyraldehyde:NAD+ oxidoreductase | H2O + NADP + 4-Aminobutanal → 2 H+ + NADPH + GABA | cytosol | 1.2.1.3, 1.1.1.70 | NZ_CP042582_1_1089426_1090826 or NZ_CP042582_1_1453657_1452206 or NZ_CP042582_1_1991488_1992942 or NZ_CP042582_1_2425901_2427379 or NZ_CP042582_1_2951513_2950020 or NZ_CP042582_1_2965602_2967047 or NZ_CP042582_1_3060313_3058838 or NZ_CP042582_1_3361467_3360052 or NZ_CP042582_1_4032050_4030602 or NZ_CP042582_1_4076537_4075089 or NZ_CP042582_1_5062143_5063585 or NZ_CP042582_1_5118402_5119871 or NZ_CP042582_1_5355824_5357293 or NZ_CP042582_1_714560_713142 or NZ_CP042582_1_716219_714801 or NZ_CP042582_1_722218_720725 or NZ_CP042582_1_957143_958567 | -
rxn01851_c0: 4-aminobutanal:NAD+ 1-oxidoreductase | H2O + NAD + 4-Aminobutanal → 2 H+ + NADH + GABA | cytosol | 1.2.1.3, 1.1.1.70 | NZ_CP042582_1_1089426_1090826 or NZ_CP042582_1_1453657_1452206 or NZ_CP042582_1_1991488_1992942 or NZ_CP042582_1_2425901_2427379 or NZ_CP042582_1_2951513_2950020 or NZ_CP042582_1_2965602_2967047 or NZ_CP042582_1_3060313_3058838 or NZ_CP042582_1_3361467_3360052 or NZ_CP042582_1_4032050_4030602 or NZ_CP042582_1_4076537_4075089 or NZ_CP042582_1_5062143_5063585 or NZ_CP042582_1_5118402_5119871 or NZ_CP042582_1_5355824_5357293 or NZ_CP042582_1_714560_713142 or NZ_CP042582_1_716219_714801 or NZ_CP042582_1_722173_720722 or NZ_CP042582_1_957143_958567 | -
rxn01286_c0: D-Glyceraldehyde:NAD+ oxidoreductase | H2O + NAD + D-Glyceraldehyde → 2 H+ + NADH + Glycerate | cytosol | 1.2.1.3, 1.1.1.70 | NZ_CP042582_1_1089426_1090826 or NZ_CP042582_1_1453657_1452206 or NZ_CP042582_1_1991488_1992942 or NZ_CP042582_1_2425901_2427379 or NZ_CP042582_1_2951513_2950020 or NZ_CP042582_1_2965602_2967047 or NZ_CP042582_1_3060313_3058838 or NZ_CP042582_1_3361467_3360052 or NZ_CP042582_1_4032050_4030602 or NZ_CP042582_1_4076537_4075089 or NZ_CP042582_1_5062143_5063585 or NZ_CP042582_1_5118402_5119871 or NZ_CP042582_1_5355824_5357293 or NZ_CP042582_1_714560_713142 or NZ_CP042582_1_716219_714801 or NZ_CP042582_1_722218_720725 or NZ_CP042582_1_957143_958567 | -
rxn01550_c0: 1H-Imidazole-4-ethanamine:oxygen oxidoreductase (deaminating) (copper-containing) | H2O + O2 + Histamine → H2O2 + NH3 + Imidazole acetaldehyde | cytosol | 1.4.3.22 | - | -
rxn02853_c0: Imidazole acetaldehyde:NAD+ oxidoreductase | H2O + NAD + Imidazole acetaldehyde ⇌ 2 H+ + NADH + 4-Imidazoleacetate | cytosol | 1.2.1.3, 1.1.1.70 | NZ_CP042582_1_1089426_1090826 or NZ_CP042582_1_1453657_1452206 or NZ_CP042582_1_1991488_1992942 or NZ_CP042582_1_2425901_2427379 or NZ_CP042582_1_2951513_2950020 or NZ_CP042582_1_2965602_2967047 or NZ_CP042582_1_3060313_3058838 or NZ_CP042582_1_3361467_3360052 or NZ_CP042582_1_4032050_4030602 or NZ_CP042582_1_4076537_4075089 or NZ_CP042582_1_5062143_5063585 or NZ_CP042582_1_5118402_5119871 or NZ_CP042582_1_5355824_5357293 or NZ_CP042582_1_714560_713142 or NZ_CP042582_1_716219_714801 or NZ_CP042582_1_722218_720725 or NZ_CP042582_1_957143_958567 | -
rxn01554_c0: S-Adenosyl-L-methionine:histamine N-tele-methyltransferase | S-Adenosyl-L-methionine + Histamine ⇌ H+ + S-Adenosyl-homocysteine + 3-Methylhistamine | cytosol | 2.1.1.8 | - | -
rxn01564_c0: Tryptamine:oxygen oxidoreductase(deaminating)(flavin-containing) | H2O + O2 + Tryptamine → H2O2 + NH3 + Indoleacetaldehyde | cytosol | 1.4.3.4, 1.4.3.9 | - | -
rxn01937_c0: Indole-3-acetaldehyde:NAD+ oxidoreductase | H2O + NAD + Indoleacetaldehyde ⇌ 2 H+ + NADH + Indoleacetate | cytosol | 1.2.1.3, 1.1.1.70 | NZ_CP042582_1_1089426_1090826 or NZ_CP042582_1_1453657_1452206 or NZ_CP042582_1_1991488_1992942 or NZ_CP042582_1_2425901_2427379 or NZ_CP042582_1_2951513_2950020 or NZ_CP042582_1_2965602_2967047 or NZ_CP042582_1_3060313_3058838 or NZ_CP042582_1_3361467_3360052 or NZ_CP042582_1_4032050_4030602 or NZ_CP042582_1_4076537_4075089 or NZ_CP042582_1_5062143_5063585 or NZ_CP042582_1_5118402_5119871 or NZ_CP042582_1_5355824_5357293 or NZ_CP042582_1_714560_713142 or NZ_CP042582_1_716219_714801 or NZ_CP042582_1_722218_720725 or NZ_CP042582_1_957143_958567 | -
rxn02106_c0: 2-Propyn-1-al:NAD+ oxidoreductase | H2O + NAD + 2-Propyn-1-al ⇌ 2 H+ + NADH + Propynoate | cytosol | 1.2.1.3, 1.1.1.70 | NZ_CP042582_1_1089426_1090826 or NZ_CP042582_1_1453657_1452206 or NZ_CP042582_1_1991488_1992942 or NZ_CP042582_1_2425901_2427379 or NZ_CP042582_1_2951513_2950020 or NZ_CP042582_1_2965602_2967047 or NZ_CP042582_1_3060313_3058838 or NZ_CP042582_1_3361467_3360052 or NZ_CP042582_1_4032050_4030602 or NZ_CP042582_1_4076537_4075089 or NZ_CP042582_1_5062143_5063585 or NZ_CP042582_1_5118402_5119871 or NZ_CP042582_1_5355824_5357293 or NZ_CP042582_1_714560_713142 or NZ_CP042582_1_716219_714801 or NZ_CP042582_1_722218_720725 or NZ_CP042582_1_957143_958567 | -
rxn02122_c0: D-Glucuronolactone:NAD+ oxidoreductase | 2 H2O + NAD + Glucurone → 3 H+ + NADH + D-Glucarate | cytosol | 1.2.1.3, 1.1.1.70 | NZ_CP042582_1_1089426_1090826 or NZ_CP042582_1_1453657_1452206 or NZ_CP042582_1_1991488_1992942 or NZ_CP042582_1_2425901_2427379 or NZ_CP042582_1_2951513_2950020 or NZ_CP042582_1_2965602_2967047 or NZ_CP042582_1_3060313_3058838 or NZ_CP042582_1_3361467_3360052 or NZ_CP042582_1_4032050_4030602 or NZ_CP042582_1_4076537_4075089 or NZ_CP042582_1_5062143_5063585 or NZ_CP042582_1_5118402_5119871 or NZ_CP042582_1_5355824_5357293 or NZ_CP042582_1_714560_713142 or NZ_CP042582_1_716219_714801 or NZ_CP042582_1_722218_720725 or NZ_CP042582_1_957143_958567 | -
rxn02250_c0: primary-amine oxidase | H2O + O2 + 1,3-Propanediamine → H2O2 + NH3 + 3-Aminopropanal | cytosol | 1.4.3.22 | - | -
rxn02350_c0: 4-Trimethylammoniobutanal:NAD+ 1-oxidoreductase | H2O + NAD + 4-Trimethylammoniobutanal ⇌ 2 H+ + NADH + gamma-butyrobetaine | cytosol | 1.2.1.3, 1.1.1.70 | NZ_CP042582_1_1089426_1090826 or NZ_CP042582_1_1453657_1452206 or NZ_CP042582_1_1991479_1992948 or NZ_CP042582_1_2425901_2427379 or NZ_CP042582_1_2951513_2950020 or NZ_CP042582_1_2965629_2967080 or NZ_CP042582_1_3060313_3058838 or NZ_CP042582_1_3361467_3360052 or NZ_CP042582_1_4032008_4030599 or NZ_CP042582_1_4076537_4075089 or NZ_CP042582_1_4664108_4662582 or NZ_CP042582_1_5062143_5063585 or NZ_CP042582_1_5118414_5119880 or NZ_CP042582_1_5321901_5320552 or NZ_CP042582_1_5355824_5357293 or NZ_CP042582_1_714560_713142 or NZ_CP042582_1_716219_714801 or NZ_CP042582_1_722155_720719 or NZ_CP042582_1_957143_958567 | -
rxn02364_c0: 3,4-Dihydroxyphenylacetaldehyde:NAD+ oxidoreductase | H2O + NAD + Protocatechuatealdehyde ⇌ 2 H+ + NADH + Homoprotocatechuate | cytosol | 1.2.1.29 | NZ_CP042582_1_1089414_1090832 or NZ_CP042582_1_1453657_1452206 or NZ_CP042582_1_1991479_1992948 or NZ_CP042582_1_2425892_2427355 or NZ_CP042582_1_2951513_2950020 or NZ_CP042582_1_2965602_2967047 or NZ_CP042582_1_3060313_3058838 or NZ_CP042582_1_3361473_3360076 or NZ_CP042582_1_4032008_4030599 or NZ_CP042582_1_4076537_4075089 or NZ_CP042582_1_4664084_4662636 or NZ_CP042582_1_5062101_5063570 or NZ_CP042582_1_5118414_5119880 or NZ_CP042582_1_5355824_5357293 or NZ_CP042582_1_714560_713142 or NZ_CP042582_1_716219_714801 or NZ_CP042582_1_722167_720719 or NZ_CP042582_1_957101_958552 | -
rxn02729_c0: (S)-Methylmalonate semialdehyde:NAD+ oxidoreductase | H2O + NAD + 3-Oxo-2-methylpropanoate ⇌ 2 H+ + NADH + Methylmalonate | cytosol | 1.2.1.3, 1.1.1.70 | NZ_CP042582_1_1089426_1090826 or NZ_CP042582_1_1453657_1452206 or NZ_CP042582_1_1991488_1992942 or NZ_CP042582_1_2425901_2427379 or NZ_CP042582_1_2951513_2950020 or NZ_CP042582_1_2965602_2967047 or NZ_CP042582_1_3060313_3058838 or NZ_CP042582_1_3361467_3360052 or NZ_CP042582_1_4032050_4030602 or NZ_CP042582_1_4076537_4075089 or NZ_CP042582_1_5062143_5063585 or NZ_CP042582_1_5118402_5119871 or NZ_CP042582_1_5355824_5357293 or NZ_CP042582_1_714560_713142 or NZ_CP042582_1_716219_714801 or NZ_CP042582_1_722218_720725 or NZ_CP042582_1_957143_958567 | -
rxn03106_c0: 3alpha,7alpha-Dihydroxy-5beta-cholestan-26-al:NAD+ oxidoreductase | H2O + NAD + 3alpha,7alpha-Dihydroxy-5beta-cholestan-26-al ⇌ 2 H+ + NADH + 3alpha,7alpha-Dihydroxy-5beta-cholestanate | cytosol | 1.2.1.3, 1.1.1.70 | NZ_CP042582_1_1089426_1090826 or NZ_CP042582_1_1453657_1452206 or NZ_CP042582_1_1991488_1992942 or NZ_CP042582_1_2425901_2427379 or NZ_CP042582_1_2951513_2950020 or NZ_CP042582_1_2965602_2967047 or NZ_CP042582_1_3060313_3058838 or NZ_CP042582_1_3361467_3360052 or NZ_CP042582_1_4032050_4030602 or NZ_CP042582_1_4076537_4075089 or NZ_CP042582_1_5062143_5063585 or NZ_CP042582_1_5118402_5119871 or NZ_CP042582_1_5355824_5357293 or NZ_CP042582_1_714560_713142 or NZ_CP042582_1_716219_714801 or NZ_CP042582_1_722218_720725 or NZ_CP042582_1_957143_958567 | -
rxn03335_c0: 3,4-Dihydroxymandelaldehyde:NAD+ oxidoreductase | H2O + NAD + 3,4-Dihydroxymandelaldehyde ⇌ 2 H+ + NADH + Dihydroxymandelic acid | cytosol | 1.2.1.5 | NZ_CP042582_1_1089426_1090826 or NZ_CP042582_1_1453657_1452206 or NZ_CP042582_1_1991479_1992948 or NZ_CP042582_1_2425901_2427379 or NZ_CP042582_1_2951513_2950020 or NZ_CP042582_1_2965782_2967065 or NZ_CP042582_1_3060313_3058838 or NZ_CP042582_1_3361473_3360076 or NZ_CP042582_1_4032050_4030602 or NZ_CP042582_1_4076537_4075089 or NZ_CP042582_1_5062101_5063570 or NZ_CP042582_1_5118414_5119880 or NZ_CP042582_1_5355824_5357293 or NZ_CP042582_1_714560_713142 or NZ_CP042582_1_716219_714801 or NZ_CP042582_1_722167_720719 or NZ_CP042582_1_957101_958552 | -
rxn03343_c0: 3-Methoxy-4-hydroxyphenylglycolaldehyde:NAD+ oxidoreductase | H2O + NAD + 3-Methoxy-4-hydroxyphenylglycolaldehyde ⇌ 2 H+ + NADH + Vanillylmandelic acid | cytosol | 1.2.1.5 | NZ_CP042582_1_1089426_1090826 or NZ_CP042582_1_1453657_1452206 or NZ_CP042582_1_1991479_1992948 or NZ_CP042582_1_2425901_2427379 or NZ_CP042582_1_2951513_2950020 or NZ_CP042582_1_2965782_2967065 or NZ_CP042582_1_3060313_3058838 or NZ_CP042582_1_3361473_3360076 or NZ_CP042582_1_4032050_4030602 or NZ_CP042582_1_4076537_4075089 or NZ_CP042582_1_5062101_5063570 or NZ_CP042582_1_5118414_5119880 or NZ_CP042582_1_5355824_5357293 or NZ_CP042582_1_714560_713142 or NZ_CP042582_1_716219_714801 or NZ_CP042582_1_722167_720719 or NZ_CP042582_1_957101_958552 | -
rxn03354_c0: 5-Hydroxyindoleacetaldehyde:NAD+ oxidoreductase | H2O + NAD + 5-Hydroxyindoleacetaldehyde ⇌ 2 H+ + NADH + 5-Hydroxyindoleacetate | cytosol | 1.2.1.3, 1.1.1.70 | NZ_CP042582_1_1089426_1090826 or NZ_CP042582_1_1453657_1452206 or NZ_CP042582_1_1991488_1992942 or NZ_CP042582_1_2425901_2427379 or NZ_CP042582_1_2951513_2950020 or NZ_CP042582_1_2965602_2967047 or NZ_CP042582_1_3060313_3058838 or NZ_CP042582_1_3361467_3360052 or NZ_CP042582_1_4032050_4030602 or NZ_CP042582_1_4076537_4075089 or NZ_CP042582_1_5062143_5063585 or NZ_CP042582_1_5118402_5119871 or NZ_CP042582_1_5355824_5357293 or NZ_CP042582_1_714560_713142 or NZ_CP042582_1_716219_714801 or NZ_CP042582_1_722218_720725 or NZ_CP042582_1_957143_958567 | -
rxn03423_c0: N4-Acetylaminobutanal:NAD+ oxidoreductase | H2O + NAD + N4-Acetylaminobutanal ⇌ 2 H+ + NADH + 4-Acetamidobutanoate | cytosol | 1.2.1.3, 1.1.1.70 | NZ_CP042582_1_1089426_1090826 or NZ_CP042582_1_1453657_1452206 or NZ_CP042582_1_1991488_1992942 or NZ_CP042582_1_2425901_2427379 or NZ_CP042582_1_2951513_2950020 or NZ_CP042582_1_2965602_2967047 or NZ_CP042582_1_3060313_3058838 or NZ_CP042582_1_3361467_3360052 or NZ_CP042582_1_4032050_4030602 or NZ_CP042582_1_4076537_4075089 or NZ_CP042582_1_5062143_5063585 or NZ_CP042582_1_5118402_5119871 or NZ_CP042582_1_5355824_5357293 or NZ_CP042582_1_714560_713142 or NZ_CP042582_1_716219_714801 or NZ_CP042582_1_722218_720725 or NZ_CP042582_1_957143_958567 | -
rxn03598_c0: Chloroacetaldehyde:NAD+ oxidoreductase | H2O + NAD + 2-Chloroethanal ⇌ 2 H+ + NADH + Chloroacetic acid | cytosol | 1.2.1.3, 1.1.1.70 | NZ_CP042582_1_1089426_1090826 or NZ_CP042582_1_1453657_1452206 or NZ_CP042582_1_1991488_1992942 or NZ_CP042582_1_2425901_2427379 or NZ_CP042582_1_2951513_2950020 or NZ_CP042582_1_2965602_2967047 or NZ_CP042582_1_3060313_3058838 or NZ_CP042582_1_3361467_3360052 or NZ_CP042582_1_4032050_4030602 or NZ_CP042582_1_4076537_4075089 or NZ_CP042582_1_5062143_5063585 or NZ_CP042582_1_5118402_5119871 or NZ_CP042582_1_5355824_5357293 or NZ_CP042582_1_714560_713142 or NZ_CP042582_1_716219_714801 or NZ_CP042582_1_722218_720725 or NZ_CP042582_1_957143_958567 | -
rxn03639_c0: rxn03639 | H2O + O2 + N-Methylputrescine → H2O2 + NH3 + 4-Methylaminobutanal | cytosol | 1.4.3.22 | - | -
rxn04234_c0: Aldehyde:NAD+ oxidoreductase | H2O + NAD + Perillaldehyde ⇌ 2 H+ + NADH + Perillic acid | cytosol | 1.2.1.3, 1.1.1.70 | NZ_CP042582_1_1089426_1090826 or NZ_CP042582_1_1453657_1452206 or NZ_CP042582_1_1991488_1992942 or NZ_CP042582_1_2425901_2427379 or NZ_CP042582_1_2951513_2950020 or NZ_CP042582_1_2965602_2967047 or NZ_CP042582_1_3060313_3058838 or NZ_CP042582_1_3361467_3360052 or NZ_CP042582_1_4032050_4030602 or NZ_CP042582_1_4076537_4075089 or NZ_CP042582_1_5062143_5063585 or NZ_CP042582_1_5118402_5119871 or NZ_CP042582_1_5355824_5357293 or NZ_CP042582_1_714560_713142 or NZ_CP042582_1_716219_714801 or NZ_CP042582_1_722218_720725 or NZ_CP042582_1_957143_958567 | -
rxn09975_c0: 1-octanal dehydrogenase (NAD+) | H2O + NAD + octanal ⇌ 2 H+ + NADH + octanoate | cytosol | 1.2.1.3, 1.1.1.70 | NZ_CP042582_1_1089426_1090826 or NZ_CP042582_1_1453657_1452206 or NZ_CP042582_1_1991488_1992942 or NZ_CP042582_1_2425901_2427379 or NZ_CP042582_1_2951513_2950020 or NZ_CP042582_1_2965602_2967047 or NZ_CP042582_1_3060313_3058838 or NZ_CP042582_1_3361467_3360052 or NZ_CP042582_1_4032050_4030602 or NZ_CP042582_1_4076537_4075089 or NZ_CP042582_1_5062143_5063585 or NZ_CP042582_1_5118402_5119871 or NZ_CP042582_1_5355824_5357293 or NZ_CP042582_1_714560_713142 or NZ_CP042582_1_716219_714801 or NZ_CP042582_1_722218_720725 or NZ_CP042582_1_957143_958567 | -
rxn19124_c0: fatty aldehyde dehydrogenase | H2O + NAD + 1-Octanal ⇌ 2 H+ + NADH + octanoate | cytosol | 1.2.1.3, 1.1.1.70 | NZ_CP042582_1_1089426_1090826 or NZ_CP042582_1_1453657_1452206 or NZ_CP042582_1_1991488_1992942 or NZ_CP042582_1_2425901_2427379 or NZ_CP042582_1_2951513_2950020 or NZ_CP042582_1_2965602_2967047 or NZ_CP042582_1_3060313_3058838 or NZ_CP042582_1_3361467_3360052 or NZ_CP042582_1_4032050_4030602 or NZ_CP042582_1_4076537_4075089 or NZ_CP042582_1_5062143_5063585 or NZ_CP042582_1_5118402_5119871 or NZ_CP042582_1_5355824_5357293 or NZ_CP042582_1_714560_713142 or NZ_CP042582_1_716219_714801 or NZ_CP042582_1_722218_720725 or NZ_CP042582_1_957143_958567 | -
rxn33160_c0: 3-Butyn-1-al:NAD+ oxidoreductase | H2O + NAD + 3-Butyn-1-al ⇌ 2 H+ + NADH + 3-Butynoate | cytosol | 1.2.1.3, 1.1.1.70 | NZ_CP042582_1_1089426_1090826 or NZ_CP042582_1_1453657_1452206 or NZ_CP042582_1_1991488_1992942 or NZ_CP042582_1_2425901_2427379 or NZ_CP042582_1_2951513_2950020 or NZ_CP042582_1_2965602_2967047 or NZ_CP042582_1_3060313_3058838 or NZ_CP042582_1_3361467_3360052 or NZ_CP042582_1_4032050_4030602 or NZ_CP042582_1_4076537_4075089 or NZ_CP042582_1_5062143_5063585 or NZ_CP042582_1_5118402_5119871 or NZ_CP042582_1_5355824_5357293 or NZ_CP042582_1_714560_713142 or NZ_CP042582_1_716219_714801 or NZ_CP042582_1_722218_720725 or NZ_CP042582_1_957143_958567 | -

Genes: NZ_CP042582_1_1089426_1090826, NZ_CP042582_1_1453657_1452206, NZ_CP042582_1_1991467_1992936, NZ_CP042582_1_2425901_2427379, NZ_CP042582_1_2951513_2950020, NZ_CP042582_1_2965611_2967056, NZ_CP042582_1_3060313_3058838, NZ_CP042582_1_3361467_3360052, NZ_CP042582_1_4032041_4030596, NZ_CP042582_1_4076537_4075089, NZ_CP042582_1_4664060_4662630, NZ_CP042582_1_5062101_5063570, NZ_CP042582_1_5118402_5119871, NZ_CP042582_1_5321952_5320549, NZ_CP042582_1_5355824_5357293, NZ_CP042582_1_714560_713142, NZ_CP042582_1_716219_714801, NZ_CP042582_1_722173_720722, NZ_CP042582_1_957143_958567, NZ_CP042582_1_1991479_1992948, NZ_CP042582_1_2965782_2967065, NZ_CP042582_1_3361473_3360076, NZ_CP042582_1_4032050_4030602, NZ_CP042582_1_5118414_5119880, NZ_CP042582_1_722167_720719, NZ_CP042582_1_957101_958552, NZ_CP042582_1_2965602_2967047, NZ_CP042582_1_1991488_1992942, NZ_CP042582_1_5062143_5063585, NZ_CP042582_1_722218_720725, NZ_CP042582_1_2965629_2967080, NZ_CP042582_1_4032008_4030599, NZ_CP042582_1_4664108_4662582, NZ_CP042582_1_5321901_5320552, NZ_CP042582_1_722155_720719, NZ_CP042582_1_1089414_1090832, NZ_CP042582_1_2425892_2427355, NZ_CP042582_1_4664084_4662636